Organism: Streptococcus gallolyticus. Proteins placed by automatic annotation (unreviewed entries).

Sub-pathway: IMP from hypoxanthine
Step 1 of 1: hypoxanthine phosphoribosyltransferase (EC 2.4.2.8). Genes: SAMN05660328_105148 (A0A060RJQ1)
  GMP + diphosphate = guanine + 5-phospho-alpha-D-ribose 1-diphosphate [RHEA:25424]
  IMP + diphosphate = hypoxanthine + 5-phospho-alpha-D-ribose 1-diphosphate [RHEA:17973]

Pathway: IMP biosynthesis via salvage pathway (purine metabolism) in Streptococcus gallolyticus.
